One subsystem of EMBL GEMs Ventosimonas gracilis CV58, a genome-scale metabolic model of Ventosimonas gracilis CV58: 9 reactions and 11 genes.
The model file names no subsystems; reactions are grouped by the subsystem or pathway that their identifiers have in BiGG, VMH, KEGG or MetaCyc, so a group may be only a fragment of its pathway.

1. Glycolaldehyde dehydrogenase, EC 1.2.1.21
   Glycolaldehyde + H2O + NAD+ -> Glycolate + 2 H+ + NADH  (cytosol)
   Genes: WP_068389187.1 or WP_068393130.1

2. 2-amino-4-hydroxy-6-hydroxymethyldihydropteridine diphosphokinase
   ATP + 2 Amino 4 hydroxy 6 hydroxymethyl 7 8 dihydropteridine -> AMP + H+ + 2 Amino 4 hydroxy 6 hydroxymethyl 7 8 dihydropteridine diphosphate  (cytosol)
   Genes: WP_068393276.1

3. Dihydropteroate synthase, EC 2.5.1.15
   4-Aminobenzoate + 2 Amino 4 hydroxy 6 hydroxymethyl 7 8 dihydropteridine diphosphate -> Dihydropteroate + Diphosphate  (cytosol)
   Genes: WP_079214055.1

4. Formyltetrahydrofolate deformylase, EC 3.5.1.10
   10-Formyltetrahydrofolate + H2O -> Formate + H+ + 5,6,7,8-Tetrahydrofolate  (cytosol)
   Genes: WP_068387850.1

5. Formate-tetrahydrofolate ligase, EC 6.3.4.3
   ATP + Formate + 5,6,7,8-Tetrahydrofolate -> 10-Formyltetrahydrofolate + ADP + Phosphate  (cytosol)

6. Methenyltetrahydrofolate cyclohydrolase, EC 3.5.4.9
   H2O + 5,10-Methenyltetrahydrofolate <-> 10-Formyltetrahydrofolate + H+  (cytosol)
   Genes: WP_068391033.1

7. Glycine Cleavage System, EC 2.1.2.10
   Glycine + NAD+ + 5,6,7,8-Tetrahydrofolate -> CO2 + 5,10-Methylenetetrahydrofolate + NADH + Ammonium  (cytosol)
   Genes: WP_068389219.1 and WP_068391579.1 and WP_068391582.1 and WP_068391591.1

8. Methylenetetrahydrofolate dehydrogenase (NADP), EC 1.5.1.5
   5,10-Methylenetetrahydrofolate + NADP+ <-> 5,10-Methenyltetrahydrofolate + NADPH  (cytosol)
   Genes: WP_068391033.1

9. 5 10 methylenetetrahydrofolatereductase  NADPH, EC 1.5.1.20
   2 H+ + 5,10-Methylenetetrahydrofolate + NADPH -> 5-Methyltetrahydrofolate + NADP+  (cytosol)
   Genes: WP_068390218.1

Genes: WP_079214055.1, WP_068387850.1, WP_068389187.1, WP_068393130.1, WP_068389219.1, WP_068391579.1, WP_068391582.1, WP_068391591.1, WP_068393276.1, WP_068391033.1, WP_068390218.1

Subsystem: Folate Metabolism